FMN biosynthesis in Moheibacter lacus

Class: Cofactor biosynthesis. Proteins placed by automatic annotation (unreviewed entries).

Sub-pathway: FMN from riboflavin (ATP route)
Step 1 of 1: riboflavin kinase (EC 2.7.1.26); FAD synthase (EC 2.7.7.2). Genes: HU137_03040 (A0A838ZRA3)
  riboflavin + ATP = FMN + ADP + H(+) [RHEA:14357]
  FMN + ATP + H(+) = FAD + diphosphate [RHEA:17237]
